Organism: Pseudomonas baltica. Proteins placed by automatic annotation (unreviewed entries).

Sub-pathway: L-serine from 3-phospho-D-glycerate
Step 2 of 3: phosphoserine transaminase (EC 2.6.1.52). Genes: serC (H7993_06230, A0A7X1KSY4)
  O-phospho-L-serine + 2-oxoglutarate = 3-phosphooxypyruvate + L-glutamate [RHEA:14329]
  4-(phosphooxy)-L-threonine + 2-oxoglutarate = (R)-3-hydroxy-2-oxo-4-phosphooxybutanoate + L-glutamate [RHEA:16573]
Step 3 of 3: phosphoserine phosphatase (EC 3.1.3.3). Genes: serB (H7993_16080, A0A7X1G859)
  O-phospho-L-serine + H2O = L-serine + phosphate [RHEA:21208]
  O-phospho-D-serine + H2O = D-serine + phosphate [RHEA:24873]

Pathway: L-serine biosynthesis (amino-acid biosynthesis) in Pseudomonas baltica.
